A KEGG organism pathway
Organism: Panacibacter ginsenosidivorans (Prokaryotes > Bacteria > Bacteroidota > Panacibacter)
Genes are placed on KEGG's reference pathway by orthology. The organism may not use every step.

Reaction sequence 1:
1) Chorismate => Anthranilate. Chorismate + Ammonia <=> Anthranilate + Pyruvate + H2O (R00985, EC 4.1.3.27). Catalysed by anthranilate synthase component I: FRZ67_02370; anthranilate synthase component II: FRZ67_02375. Alternatively: Chorismate + L-Glutamine <=> Anthranilate + Pyruvate + L-Glutamate (R00986, EC 4.1.3.27). Catalysed by anthranilate synthase component I: FRZ67_02370; anthranilate synthase component II: FRZ67_02375.
2) Anthranilate <=> N-(5-Phospho-D-ribosyl)anthranilate. N-(5-Phospho-D-ribosyl)anthranilate + Diphosphate <=> Anthranilate + 5-Phospho-alpha-D-ribose 1-diphosphate (R01073, EC 2.4.2.18). Catalysed by anthranilate phosphoribosyltransferase: trpD (FRZ67_02380).
3) N-(5-Phospho-D-ribosyl)anthranilate <=> 1-(2-Carboxyphenylamino)-1-deoxy-D-ribulose 5-phosphate (R03509, EC 5.3.1.24). Catalysed by phosphoribosylanthranilate isomerase: FRZ67_10495, FRZ67_02390.
4) 1-(2-Carboxyphenylamino)-1-deoxy-D-ribulose 5-phosphate <=> Indoleglycerol phosphate. 1-(2-Carboxyphenylamino)-1-deoxy-D-ribulose 5-phosphate <=> Indoleglycerol phosphate + CO2 + H2O (R03508, EC 4.1.1.48). Catalysed by indole-3-glycerol phosphate synthase: trpC (FRZ67_02385).
5) Indoleglycerol phosphate <=> L-Tryptophan. L-Serine + Indoleglycerol phosphate <=> L-Tryptophan + D-Glyceraldehyde 3-phosphate + H2O (R02722, EC 4.2.1.20). Catalysed by tryptophan synthase alpha chain: FRZ67_02415; tryptophan synthase beta chain: trpB (FRZ67_02410).

Reaction sequence 2 (genes listed for only part of it):
1) Phosphoenolpyruvate + D-Erythrose 4-phosphate => 2-Dehydro-3-deoxy-D-arabino-heptonate 7-phosphate. Reaction R01826. No gene is listed for this step.
2) 2-Dehydro-3-deoxy-D-arabino-heptonate 7-phosphate => 3-Dehydroquinate. 2-Dehydro-3-deoxy-D-arabino-heptonate 7-phosphate <=> 3-Dehydroquinate + Orthophosphate (R03083, EC 4.2.3.4). Catalysed by 3-dehydroquinate synthase: aroB (FRZ67_07030).
3) 3-Dehydroquinate <=> 3-Dehydroshikimate. 3-Dehydroquinate <=> 3-Dehydroshikimate + H2O (R03084, EC 4.2.1.10). Catalysed by 3-dehydroquinate dehydratase II: aroQ (FRZ67_05175).
4) 3-Dehydroshikimate <=> Shikimate. Reaction R02413. No gene is listed for this step.
5) Shikimate => Shikimate 3-phosphate. ATP + Shikimate <=> ADP + Shikimate 3-phosphate (R02412, EC 2.7.1.71). Catalysed by shikimate kinase: FRZ67_16135.
6) Shikimate 3-phosphate <=> 5-O-(1-Carboxyvinyl)-3-phosphoshikimate. Phosphoenolpyruvate + Shikimate 3-phosphate <=> Orthophosphate + 5-O-(1-Carboxyvinyl)-3-phosphoshikimate (R03460, EC 2.5.1.19). Catalysed by 3-phosphoshikimate 1-carboxyvinyltransferase: aroA (FRZ67_07025).
7) 5-O-(1-Carboxyvinyl)-3-phosphoshikimate => Chorismate. 5-O-(1-Carboxyvinyl)-3-phosphoshikimate <=> Chorismate + Orthophosphate (R01714, EC 4.2.3.5). Catalysed by chorismate synthase: FRZ67_07015.

Reaction sequence 3:
1) Chorismate <=> Prephenate (R01715, EC 5.4.99.5). Catalysed by chorismate mutase: FRZ67_07035.
2) Prephenate => Phenylpyruvate. Prephenate <=> Phenylpyruvate + H2O + CO2 (R01373, EC 4.2.1.51). Catalysed by prephenate dehydratase: FRZ67_07060.
3) Phenylpyruvate <=> L-Phenylalanine. L-Phenylalanine + 2-Oxoglutarate <=> Phenylpyruvate + L-Glutamate (R00694, EC 2.6.1.1, 2.6.1.9). Catalysed by aspartate aminotransferase: FRZ67_02980, FRZ67_20250; histidinol-phosphate aminotransferase: hisC (FRZ67_22490), hisC (FRZ67_18645).

Reaction sequence 4:
1) Chorismate <=> Prephenate. Reaction R01715 (FRZ67_07035), as in step 1 of reaction sequence 3.
2) Prephenate <=> 3-(4-Hydroxyphenyl)pyruvate. Prephenate + NAD+ <=> 3-(4-Hydroxyphenyl)pyruvate + CO2 + NADH + H+ (R01728, EC 1.3.1.12). Catalysed by prephenate dehydrogenase: FRZ67_07050.
3) 3-(4-Hydroxyphenyl)pyruvate <=> L-Tyrosine. L-Tyrosine + 2-Oxoglutarate <=> 3-(4-Hydroxyphenyl)pyruvate + L-Glutamate (R00734, EC 2.6.1.1, 2.6.1.9). Catalysed by aspartate aminotransferase: FRZ67_02980, FRZ67_20250; histidinol-phosphate aminotransferase: hisC.

Further reactions:
- L-Arogenate => L-Phenylalanine. L-Arogenate <=> L-Phenylalanine + H2O + CO2 (R00691, EC 4.2.1.51). Catalysed by prephenate dehydratase: FRZ67_07060.
- Indoleglycerol phosphate <=> Indole. Indoleglycerol phosphate <=> Indole + D-Glyceraldehyde 3-phosphate (R02340, EC 4.2.1.20). Catalysed by tryptophan synthase alpha chain: FRZ67_02415; tryptophan synthase beta chain: trpB.
- Indole => L-Tryptophan. L-Serine + Indole <=> L-Tryptophan + H2O (R00674, EC 4.2.1.20). Catalysed by tryptophan synthase alpha chain: FRZ67_02415; tryptophan synthase beta chain: trpB.

Name of this pathway: Phenylalanine, tyrosine and tryptophan biosynthesis - Panacibacter ginsenosidivorans
KEGG pathway pgin00400
Class: Metabolism > Amino acid metabolism

Modules complete in this genome:
- Tryptophan biosynthesis, chorismate => tryptophan (M00023)
